# Vitamin B6 metabolism - Candidatus Koribacter versatilis
KEGG pathway aba00750
Organism: Candidatus Koribacter versatilis (Prokaryotes > Bacteria > Acidobacteriota > Korobacter)
Projected from a reference pathway through KEGG orthologs, so not all of it need apply to this organism.
Class: Metabolism > Metabolism of cofactors and vitamins

## Reactions
* D-Ribose 5-phosphate + D-Glyceraldehyde 3-phosphate + L-Glutamine => Pyridoxal phosphate. D-Ribose 5-phosphate + D-Glyceraldehyde 3-phosphate + L-Glutamine <=> Pyridoxal phosphate + L-Glutamate + 3 H2O + Orthophosphate (R10089, EC 4.3.3.6). Catalysed by pyridoxal 5'-phosphate synthase pdxS subunit: Acid345_1856; pyridoxal 5'-phosphate synthase pdxT subunit: Acid345_1871.
* O-Phospho-4-hydroxy-L-threonine => 4-Hydroxy-L-threonine. O-Phospho-4-hydroxy-L-threonine + H2O <=> 4-Hydroxy-L-threonine + Orthophosphate (R05086, EC 4.2.3.1). Catalysed by threonine synthase: Acid345_4034, Acid345_1480.
* Pyridoxine <=> Pyridoxal. Pyridoxine + NADP+ <=> Pyridoxal + NADPH + H+ (R01708, EC 1.1.1.65). Catalysed by pyridoxine 4-dehydrogenase: Acid345_0299, Acid345_2253.

## Modules complete in this genome
* Pyridoxal phosphate biosynthesis, R5P + glyceraldehyde-3P + glutamine => pyridoxal-P (M00916)
